Glycolysis / Gluconeogenesis - Streptomyces violaceusniger
KEGG pathway svl00010
Organism: Streptomyces violaceusniger (Prokaryotes > Bacteria > Actinomycetota > Streptomyces)
Projected from a reference pathway through KEGG orthologs, so not all of it need apply to this organism.
Class: Metabolism > Carbohydrate metabolism

## Glycolysis (Embden-Meyerhof pathway), glucose => pyruvate (module M00001, complete in this genome)
1) alpha-D-Glucose => alpha-D-Glucose 6-phosphate. ATP + alpha-D-Glucose <=> ADP + alpha-D-Glucose 6-phosphate (R01786, EC 2.7.1.2). Catalysed by glucokinase: Strvi_5825, Strvi_8763, Strvi_7210, Strvi_2445. Alternatively: Polyphosphate + alpha-D-Glucose <=> Polyphosphate + alpha-D-Glucose 6-phosphate (R02189, EC 2.7.1.63). Catalysed by polyphosphate glucokinase: Strvi_1368.
2) alpha-D-Glucose 6-phosphate <=> D-Fructose 6-phosphate (R13199, EC 5.3.1.9). Catalysed by glucose-6-phosphate isomerase: Strvi_7028.
3) D-Fructose 6-phosphate => D-Fructose 1,6-bisphosphate. ATP + D-Fructose 6-phosphate <=> ADP + D-Fructose 1,6-bisphosphate (R00756, EC 2.7.1.11). Catalysed by ATP-dependent phosphofructokinase / diphosphate-dependent phosphofructokinase: Strvi_7203, Strvi_9086, Strvi_1724, Strvi_3557.
4) D-Fructose 1,6-bisphosphate <=> Glycerone phosphate + D-Glyceraldehyde 3-phosphate (R01068, EC 4.1.2.13). Catalysed by fructose-bisphosphate aldolase, class II: Strvi_0498, Strvi_3856, Strvi_6604.
5) Glycerone phosphate <=> D-Glyceraldehyde 3-phosphate. D-Glyceraldehyde 3-phosphate <=> Glycerone phosphate (R01015, EC 5.3.1.1). Catalysed by triosephosphate isomerase (TIM): Strvi_7032.
6) D-Glyceraldehyde 3-phosphate <=> 3-Phospho-D-glyceroyl phosphate. D-Glyceraldehyde 3-phosphate + Orthophosphate + NAD+ <=> 3-Phospho-D-glyceroyl phosphate + NADH + H+ (R01061, EC 1.2.1.12). Catalysed by glyceraldehyde 3-phosphate dehydrogenase (phosphorylating): Strvi_4222, Strvi_4915, Strvi_7034.
7) 3-Phospho-D-glyceroyl phosphate <=> 3-Phospho-D-glycerate. ATP + 3-Phospho-D-glycerate <=> ADP + 3-Phospho-D-glyceroyl phosphate (R01512, EC 2.7.2.3). Catalysed by phosphoglycerate kinase: Strvi_7033.
8) 3-Phospho-D-glycerate <=> 2-Phospho-D-glycerate. 2-Phospho-D-glycerate <=> 3-Phospho-D-glycerate (R01518, EC 5.4.2.11). Catalysed by 2,3-bisphosphoglycerate-dependent phosphoglycerate mutase: Strvi_8844; 2,3-bisphosphoglycerate-dependent phosphoglycerate mutase: Strvi_2692.
9) 2-Phospho-D-glycerate <=> Phosphoenolpyruvate. 2-Phospho-D-glycerate <=> Phosphoenolpyruvate + H2O (R00658, EC 4.2.1.11). Catalysed by enolase 1/2/3: Strvi_8501.
10) Phosphoenolpyruvate => Pyruvate. ATP + Pyruvate <=> ADP + Phosphoenolpyruvate (R00200, EC 2.7.1.40). Catalysed by pyruvate kinase: Strvi_1721, Strvi_7086.

## Gluconeogenesis, oxaloacetate => fructose-6P (module M00003, complete in this genome)
1) Oxaloacetate => Phosphoenolpyruvate. GTP + Oxaloacetate <=> GDP + Phosphoenolpyruvate + CO2 (R00431, EC 4.1.1.32). Catalysed by phosphoenolpyruvate carboxykinase (GTP): Strvi_1283. Alternatively: ITP + Oxaloacetate <=> IDP + Phosphoenolpyruvate + CO2 (R00726, EC 4.1.1.32). Catalysed by phosphoenolpyruvate carboxykinase (GTP): Strvi_1283.
2) Phosphoenolpyruvate <=> 2-Phospho-D-glycerate. Reaction R00658 (Strvi_8501), as in step 9 of module M00001.
3) 2-Phospho-D-glycerate <=> 3-Phospho-D-glycerate. Reaction R01518 (Strvi_8844, Strvi_2692), as in step 8 of module M00001.
4) 3-Phospho-D-glycerate <=> 3-Phospho-D-glyceroyl phosphate. Reaction R01512 (Strvi_7033), as in step 7 of module M00001.
5) 3-Phospho-D-glyceroyl phosphate <=> D-Glyceraldehyde 3-phosphate. Reaction R01061 (Strvi_4222, Strvi_4915, Strvi_7034), as in step 6 of module M00001.
6) D-Glyceraldehyde 3-phosphate <=> Glycerone phosphate. Reaction R01015 (Strvi_7032), as in step 5 of module M00001.
7) Glycerone phosphate + D-Glyceraldehyde 3-phosphate <=> D-Fructose 1,6-bisphosphate. Reaction R01068 (Strvi_0498, Strvi_3856, Strvi_6604), as in step 4 of module M00001.
8) D-Fructose 1,6-bisphosphate => D-Fructose 6-phosphate. D-Fructose 1,6-bisphosphate + H2O <=> D-Fructose 6-phosphate + Orthophosphate (R00762, EC 3.1.3.11). Catalysed by fructose-1,6-bisphosphatase II: Strvi_1362.

## Pyruvate oxidation, pyruvate => acetyl-CoA (module M00307, complete in this genome)
1) Pyruvate + Thiamin diphosphate => 2-(alpha-Hydroxyethyl)thiamine diphosphate. Pyruvate + Thiamin diphosphate <=> 2-(alpha-Hydroxyethyl)thiamine diphosphate + CO2 (R00014, EC 1.2.4.1). Catalysed by pyruvate dehydrogenase E1 component: Strvi_4019, Strvi_7525, Strvi_7260.
2) 2-(alpha-Hydroxyethyl)thiamine diphosphate + Enzyme N6-(lipoyl)lysine <=> [Dihydrolipoyllysine-residue acetyltransferase] S-acetyldihydrolipoyllysine + Thiamin diphosphate (R03270, EC 1.2.4.1). Catalysed by pyruvate dehydrogenase E1 component: Strvi_4019, Strvi_7525, Strvi_7260.
3) [Dihydrolipoyllysine-residue acetyltransferase] S-acetyldihydrolipoyllysine <=> Acetyl-CoA + Enzyme N6-(dihydrolipoyl)lysine. Acetyl-CoA + Enzyme N6-(dihydrolipoyl)lysine <=> CoA + [Dihydrolipoyllysine-residue acetyltransferase] S-acetyldihydrolipoyllysine (R02569, EC 2.3.1.12). Catalysed by pyruvate dehydrogenase E2 component (dihydrolipoyllysine-residue acetyltransferase): Strvi_7258.
* Alternative to steps 1-3: Pyruvate => Acetyl-CoA. Pyruvate + CoA + NAD+ <=> Acetyl-CoA + CO2 + NADH + H+ (R00209, EC 1.2.1.104). Catalysed by pyruvate dehydrogenase E1 component: Strvi_4019, Strvi_7525, Strvi_7260; dihydrolipoyl dehydrogenase: Strvi_4075, Strvi_7257; pyruvate dehydrogenase E2 component (dihydrolipoyllysine-residue acetyltransferase): Strvi_7258. Alternatively: 2 Reduced ferredoxin + Acetyl-CoA + CO2 + 2 H+ <=> 2 Oxidized ferredoxin + Pyruvate + CoA (R01196, EC 1.2.7.11). Catalysed by 2-oxoglutarate/2-oxoacid ferredoxin oxidoreductase subunit alpha: Strvi_0804; 2-oxoglutarate/2-oxoacid ferredoxin oxidoreductase subunit beta: Strvi_0803.
4) Enzyme N6-(dihydrolipoyl)lysine <=> Enzyme N6-(lipoyl)lysine. Enzyme N6-(dihydrolipoyl)lysine + NAD+ <=> Enzyme N6-(lipoyl)lysine + NADH + H+ (R07618, EC 1.8.1.4). Catalysed by dihydrolipoyl dehydrogenase: Strvi_4075, Strvi_7257.

## Further reactions
* alpha-D-Glucose <=> beta-D-Glucose (R01602, EC 5.1.3.3). Catalysed by aldose 1-epimerase: Strvi_0496, Strvi_7559.
* beta-D-Glucose => beta-D-Glucose 6-phosphate. ATP + beta-D-Glucose <=> ADP + beta-D-Glucose 6-phosphate (R01600, EC 2.7.1.2). Catalysed by glucokinase: Strvi_5825, Strvi_8763, Strvi_7210, Strvi_2445.
* beta-D-Glucose => beta-D-Glucose 6-phosphate. Polyphosphate + beta-D-Glucose <=> Polyphosphate + beta-D-Glucose 6-phosphate (R02187, EC 2.7.1.63). Catalysed by polyphosphate glucokinase: Strvi_1368.
* alpha-D-Glucose 6-phosphate <=> beta-D-Glucose 6-phosphate (R02739, EC 5.3.1.9). Catalysed by glucose-6-phosphate isomerase: Strvi_7028.
* alpha-D-Glucose 6-phosphate <=> beta-D-Fructose 6-phosphate (R02740, EC 5.3.1.9). Catalysed by glucose-6-phosphate isomerase: Strvi_7028.
* D-Fructose 6-phosphate <=> D-Fructose 1,6-bisphosphate. Diphosphate + D-Fructose 6-phosphate <=> Orthophosphate + D-Fructose 1,6-bisphosphate (R00764, EC 2.7.1.90). Catalysed by ATP-dependent phosphofructokinase / diphosphate-dependent phosphofructokinase: Strvi_7203, Strvi_9086, Strvi_1724, Strvi_3557.
* Pyruvate <=> Phosphoenolpyruvate. ATP + Pyruvate + Orthophosphate <=> AMP + Phosphoenolpyruvate + Diphosphate (R00206, EC 2.7.9.1). Catalysed by pyruvate, orthophosphate dikinase: Strvi_7765.
* Acetyl-CoA => Acetate. ATP + Acetate + CoA <=> ADP + Acetyl-CoA + Orthophosphate (R00229, EC 6.2.1.13). Catalysed by acetate---CoA ligase (ADP-forming): Strvi_4898, Strvi_0978.
* Acetate => Acetyl-CoA. ATP + Acetate + CoA <=> AMP + Diphosphate + Acetyl-CoA (R00235, EC 6.2.1.1). Catalysed by acetyl-CoA synthetase: Strvi_2402, Strvi_3976, Strvi_8990.
* Acetaldehyde <=> Acetate. Acetaldehyde + NAD+ + H2O <=> Acetate + NADH + H+ (R00710, EC 1.2.1.3). Catalysed by aldehyde dehydrogenase (NAD+): Strvi_8918, Strvi_5973, Strvi_8542, Strvi_7409, Strvi_6581.
* Acetaldehyde <=> Acetate. Acetaldehyde + NADP+ + H2O <=> Acetate + NADPH + H+ (R00711, EC 1.2.1.-). Catalysed by aldehyde dehydrogenase: Strvi_3149.
* Ethanol <=> Acetaldehyde. Ethanol + NADP+ <=> Acetaldehyde + NADPH + H+ (R00746, EC 1.1.1.2). Catalysed by alcohol/geraniol dehydrogenase (NADP+): Strvi_8773; alcohol dehydrogenase (NADP+): Strvi_8278.
* Ethanol <=> Acetaldehyde. Ethanol + NAD+ <=> Acetaldehyde + NADH + H+ (R00754, EC 1.1.1.1). Catalysed by alcohol dehydrogenase: Strvi_4446; S-(hydroxymethyl)glutathione dehydrogenase / alcohol dehydrogenase: Strvi_4559, Strvi_7392; alcohol dehydrogenase, propanol-preferring: Strvi_3326, Strvi_4394, Strvi_7974.
* D-Glucose => alpha-D-Glucose 6-phosphate. Protein N(pi)-phospho-L-histidine + D-Glucose <=> Protein histidine + alpha-D-Glucose 6-phosphate (R02738, EC 2.7.1.199). Catalysed by sugar PTS system EIIA component: Strvi_5694.
* Salicin => Salicin 6-phosphate. Protein N(pi)-phospho-L-histidine + Salicin <=> Protein histidine + Salicin 6-phosphate (R04394, EC 2.7.1.-). Catalysed by sugar PTS system EIIA component: Strvi_5694.
* Salicin 6-phosphate => beta-D-Glucose 6-phosphate. Salicin 6-phosphate + H2O <=> Salicyl alcohol + beta-D-Glucose 6-phosphate (R05134, EC 3.2.1.86). Catalysed by 6-phospho-beta-glucosidase: Strvi_3690, Strvi_4388, Strvi_7949.
* Arbutin => Arbutin 6-phosphate. Protein N(pi)-phospho-L-histidine + Arbutin <=> Protein histidine + Arbutin 6-phosphate (R05132, EC 2.7.1.-). Catalysed by sugar PTS system EIIA component: Strvi_5694.
* Arbutin 6-phosphate => beta-D-Glucose 6-phosphate. Arbutin 6-phosphate + H2O <=> Hydroquinone + beta-D-Glucose 6-phosphate (R05133, EC 3.2.1.86). Catalysed by 6-phospho-beta-glucosidase: Strvi_3690, Strvi_4388, Strvi_7949.

## Modules complete in this genome
* Glycolysis, core module involving three-carbon compounds (M00002)
* Gluconeogenesis, oxaloacetate => fructose-6P (M00003)
* Glycolysis (Embden-Meyerhof pathway), glucose => pyruvate (M00001)
* Pyruvate oxidation, pyruvate => acetyl-CoA (M00307)
